Organism: Natronococcus pandeyae. Proteins placed by automatic annotation (unreviewed entries).

Sub-pathway: 1,4-dihydroxy-2-naphthoate from chorismate
Step 2 of 7: 2-succinyl-5-enolpyruvyl-6-hydroxy-3-cyclohexene-1-carboxylic-acid synthase (EC 2.2.1.9). Genes: menD (CV102_18865, A0A8J8Q4K3)
  isochorismate + 2-oxoglutarate + H(+) = 5-enolpyruvoyl-6-hydroxy-2-succinyl-cyclohex-3-ene-1-carboxylate + CO2 [RHEA:25593]
Step 4 of 7: o-succinylbenzoate synthase (EC 4.2.1.113). Genes: menC (CV102_18805, A0A8J8Q1E7)
  (1R,6R)-6-hydroxy-2-succinyl-cyclohexa-2,4-diene-1-carboxylate = 2-succinylbenzoate + H2O [RHEA:10196]
Step 6 of 7: 1,4-dihydroxy-2-naphthoyl-CoA synthase (EC 4.1.3.36). Genes: menB (CV102_18815, A0A8J8TNU9)
  2-succinylbenzoyl-CoA + H(+) = 1,4-dihydroxy-2-naphthoyl-CoA + H2O [RHEA:26562]

Pathway: 1,4-dihydroxy-2-naphthoate biosynthesis (quinol/quinone metabolism) in Natronococcus pandeyae.
